Tyrosine metabolism in Henriciella litoralis DSM 22014
Subsystem of EMBL GEMs Henriciella litoralis DSM 22014, a genome-scale metabolic model of Henriciella litoralis DSM 22014. It holds 5 reactions and 4 genes.
The model file names no subsystems; reactions are grouped by the subsystem or pathway that their identifiers have in BiGG, VMH, KEGG or MetaCyc, so a group may be only a fragment of its pathway.

- 3-(4-Hydroxyphenyl)pyruvate + O2 → CO2 + Homogentisate in the cytosol. 4 Hydroxyphenylpyruvateoxygen oxidoreductase (EC 1.13.11.27), encoded by WP_084419826.1.
- O2 + Homogentisate → H+ + 4 Maleylacetoacetate in the cytosol. Homogentisateoxygen 1 2 oxidoreductase  decyclizing (EC 1.13.11.5), no gene assigned.
- 4 Maleylacetoacetate → 4 Fumarylacetoacetate in the cytosol. Maleylacetoacetate isomerase (EC 5.2.1.2), encoded by WP_084418454.1.
- H2O + 4 Fumarylacetoacetate → Acetoacetate + Fumarate + H+ in the cytosol. Fumarylacetoacetase (EC 3.7.1.2), no gene assigned.
- 2-Hydroxyhepta-2-4-dienedioate ⇌ 2-Oxohept-3-ene-1,7-dioate in the cytosol. 2-hydroxyhepta-2,4-diene-1,7-dioate isomerase, encoded by WP_084418182.1 or WP_084418491.1.